2490857.3 (emmamglass/ProbioticsAndWomensHealth), a genome-scale metabolic model of Lautropia dentalis: subsystems with one or two reactions
The model file names no subsystems; reactions are grouped by the subsystem or pathway that their identifiers have in BiGG, VMH, KEGG or MetaCyc, so a group may be only a fragment of its pathway.
Identifiers like vir:X953_15095 are KEGG genes, often of other species, which seem to stand in for this genome's matching genes.

Sphingolipid metabolism
1. Sulfatide sulfohydrolase (rxn06798_c), EC 3.1.6.1, 3.1.6.8
   Sulfatide + H2O ⇌ Sulfate + Cerebroside + H+  (cytosol)
   Genes: vir:X953_15095
2. Acylneuraminyl hydrolase (rxn15443_c), EC 3.2.1.18
   5-acetamido-3,5-dideoxy-D-glycero-beta-D-galacto-non-2-ulopyranosonate + Cerebroside ⇌ GM4 + H2O  (cytosol)
   Genes: roo:G5S37_06950

sulfide oxidation III (persulfide dioxygenase)
1. S-sulfanylglutathione:oxygen oxidoreductase (rxn14050_c), EC 1.13.11.18
   S-Sulfanylglutathione + H2O + O2 → GSH + Sulfite + H+  (cytosol)
   Genes: rac:RA876_03210

cyanate degradation
1. Carbonic acid hydro-lyase (rxn37640_c), EC 4.2.1.1
   H2CO3 + H+ ⇌ H2O + CO2  (cytosol)
   Genes: lmir:NCTC12852_01525 or lmir:NCTC12852_02289 or alg:AQULUS_11450

pyruvate fermentation to acetate and lactate I
1. Pyruvate Dehydrogenase (rxn30418_c), EC 1.2.1.-, 1.2.1.M10, 1.2.4.1
   CoA + Pyruvate + NAD ⇌ Acetyl-CoA + NADH + CO2  (cytosol)
   Genes: lmir:NCTC12852_01581 or reu:Reut_B5552 or ppd:Ppro_1027 or lmir:NCTC12852_01822 or lmir:NCTC12852_01580 or lmir:NCTC12852_01582 or lmir:NCTC12852_00039

superpathway of seleno-compound metabolism
1. O3-Acetyl-L-serine acetate-lyase (adding hydrogen sulfide) (rxn35480_c), EC 2.5.1.47
   Selenide + O-Acetyl-L-serine ⇌ Selenocysteine + Acetate  (cytosol)
   Genes: pfla:Pflav_073950 or tsv:DSM104635_02756 or lmir:NCTC12852_00970

Biosynthesis of unsaturated fatty acids
1. rxn07573 (rxn07573_c), EC 1.1.1.-
   3-Oxostearoyl-CoA + NADPH + H+ ⇌ 3-Hydroxystearoyl-CoA + NADP  (cytosol)
   Genes: smi:BN406_03731 or lmir:NCTC12852_01974 or nio:NITINOP_2516 or sgs:AVL59_00140

molybdenum cofactor biosynthesis
1. ATP:molybdopterin adenylyltransferase (rxn16574_c), EC 2.7.7.75
   Molybdopterin + ATP ⇌ 5'-O-{[({[(5aR,8R,9aR)-2-amino-4-oxo-6-sulfanyl-7-sulfido-3,5,5a,8,9a,10-hexahydro-4H-pyrano[3,2-g]pteridin-8-yl]methoxy}phosphinato)oxy]phosphinato}adenosine + PPi  (cytosol)
   Genes: bbay:A4V04_07180 or rpne:NCTC8284_03738 or lmir:NCTC12852_02081
2. Adenylyl-Molybdopterin:Molybdate Molybdate Transferase (Amp-Forming) (rxn16583_c), EC 2.10.1.1
   Molybdate + H+ + 5'-O-{[({[(5aR,8R,9aR)-2-amino-4-oxo-6-sulfanyl-7-sulfido-3,5,5a,8,9a,10-hexahydro-4H-pyrano[3,2-g]pteridin-8-yl]methoxy}phosphinato)oxy]phosphinato}adenosine ⇌ Mo-molybdopterin + H2O + AMP  (cytosol)
   Genes: lxl:KDY119_02433 or lmir:NCTC12852_02162 or lmir:NCTC12852_01988 or aai:AARI_04680 or iva:Isova_2221 or suld:B5M07_13940 or jaz:YQ44_04480

Biosynthesis of ansamycins
1. 1-deoxy-1-imino-D-erythrose 4-phosphate synthase (rxn38499_c), EC 2.2.1.1
   ribose-5-phosphate + Aminofructose 6-phosphate ⇌ Iminoerythrose 4-phosphate + Sedoheptulose7-phosphate  (cytosol)
   Genes: lmir:NCTC12852_02380 or apv:Apar_0129
2. R09854 (rxn16695_c)
   Isobutyryl-CoA + N-desmethyl-4,5-desepoxy-maytansinol ⇌ N-demethyl--4,5-desepoxy-ansamitocin P-3 + CoA  (cytosol)
   Genes: apre:CNX65_16235

Carbon fixation in photosynthetic organisms
1. Transketolase, Putative (rxn31366_c), EC 2.2.1.1
   D-fructose-6-phosphate + Glyceraldehyde3-phosphate ⇌ D-Erythrose4-phosphate + D-Xylulose5-phosphate  (cytosol)
   Genes: lmir:NCTC12852_02380 or apv:Apar_0129
2. Sedoheptulose 1,7-Bisphosphate D-Glyceraldehyde-3-Phosphate-Lyase (rxn31868_c), EC 4.1.2.-, 4.1.2.13
   Glycerone-phosphate + D-Erythrose4-phosphate ⇌ Sedoheptulose 1,7-bisphosphate  (cytosol)
   Genes: lmir:NCTC12852_02358

Styrene degradation
1. NIT2 (NITRILASE 2) (rxn31354_c), EC 3.5.5.1
   PACT + NH3 → Benzyl cyanide + 2 H2O + H+  (cytosol)
   Genes: dar:Daro_3329
2. Acrylamidase (rxn38278_c), EC 3.5.1.4
   Acrylamide + H2O → Acrylate + NH3  (cytosol)
   Genes: vei:Veis_0353 or lagg:B0E33_10030

enterobacterial common antigen biosynthesis
1. Udp-N-Acetyl-D-Glucosamine:Undecaprenyl-Phosphate N-Acetyl-D-Glucosamine Phosphotransferase (rxn08040_c), EC 2.7.8.33
   Undecaprenylphosphate + UDP-N-acetylglucosamine ⇌ Undecaprenyl diphospho N-acetyl-glucosamine + UMP  (cytosol)
   Genes: dti:Desti_2538 or lmir:NCTC12852_00286 or fsy:FsymDg_1691 or lmir:NCTC12852_00419 or gur:Gura_3046

Steroid degradation
1. 5-androstene-3,17-dione delta5-delta4-isomerase (rxn16802_c), EC 5.3.3.1
   5-Androstene-3,17-dione ⇌ Androstenedione  (cytosol)
   Genes: bmj:BMULJ_05277
2. 3-Hydroxy-9,10-Secoandrosta-1,3,5(10)-Triene-9,17-Dione,Fmnh2:Oxygen Oxidoreductase (rxn16660_c), EC 1.14.14.12
   3-HSA + O2 + FMNH2 → 3,4-Dihydroxy-9,10-secoandrosta-1,3,5(10)-triene-9,17-dione + H2O + FMN  (cytosol)
   Genes: svl:Strvi_6223 or cuh:BJN34_36040

Naphthalene degradation
1. Alcohol:Nad+ Oxidoreductase (rxn31891_c), EC 1.1.1.1
   (2-Naphthyl)methanol + NAD ⇌ 2-Naphthaldehyde + NADH + H+  (cytosol)
   Genes: lmir:NCTC12852_01024 or reh:H16_B1699 or bpe:BP0777 or aaa:Acav_2019
2. 1-Hydroxymethylnaphthalene:Nad+ Oxidoreductase (rxn04726_c), EC 1.1.1.1
   1-Naphthalenemethanol + NAD ⇌ 1-Naphthaldehyde + NADH + H+  (cytosol)
   Genes: lmir:NCTC12852_01024 or reh:H16_B1699 or bpe:BP0777 or aaa:Acav_2019

Retinol metabolism
1. Retinol Dehydrogenase (rxn32074_c), EC 1.1.1.1, 1.1.1.105
   Retinol + NAD ⇌ Retinal + NADH + H+  (cytosol)
   Genes: lmir:NCTC12852_01024 or cpeg:CPELA_00035 or reh:H16_B1699 or bpe:BP0777 or aaa:Acav_2019

superpathway of cytosolic glycolysis (plants), pyruvate dehydrogenase and TCA cycle
1. 2-Oxoglutarate dehydrogenase complex (rxn17745_c), EC 1.2.1.M9, 1.2.4.2, 1.8.1.4
   NAD + CoA + 2-Oxoglutarate ⇌ Succinyl-CoA + NADH + CO2  (cytosol)
   Genes: lmir:NCTC12852_01820 or lmir:NCTC12852_01822 or lmir:NCTC12852_01821 or lmir:NCTC12852_01582

Biosynthesis of vancomycin group antibiotics
1. rxn04476 (rxn04476_c)
   dTDP-3-amino-2,3,6-trideoxy-D-threo-hexopyranos-4-ulose + S-Adenosyl-L-methionine → dTDP-3-amino-2,3,6-trideoxy-C-methyl-D-erythro-hexopyranos-4-ulose + S-Adenosyl-homocysteine + H+  (cytosol)
   Genes: kphy:AOZ06_22645

Phosphonate and phosphinate metabolism
1. acetyl-CoA:demethylphosphinothricin N-acetyltransferase (rxn14043_c), EC 2.3.1.-, 2.3.1.183
   Demethylphosphinothricin + Acetyl-CoA ⇌ CoA + H+ + N-Adpt  (cytosol)
   Genes: sals:SLNWT_4368
2. N-acetyldemethylphosphinothricin:L-alanine:L-alanine ligase(AMP-forming) (rxn13979_c)
   N-Adpt + H2O + 3 ATP + 2 L-Alanine ⇌ N-Acetyldemethylphosphinothricin tripeptide + 3 PPi + 3 AMP + 6 H+  (cytosol)
   Genes: ag:CAJ14037 or ag:CAJ14039

Geraniol degradation
1. 3-hydroxy-5-methylhex-4-enoyl-CoA hydro-lyase (rxn07882_c), EC 4.2.1.-, 4.2.1.17
   (2E)-5-Methylhexa-2,4-dienoyl-CoA + H2O ⇌ 3-Hydroxy-5-methylhex-4-enoyl-CoA  (cytosol)
   Genes: age:AA314_00301

beta-Alanine metabolism
1. 3-Hydroxypropionyl-CoA hydro-lyase (rxn32064_c), EC 4.2.1.116, 4.2.1.17
   3-Hydroxypropanoyl-CoA ⇌ Acrylyl-CoA + H2O  (cytosol)
   Genes: age:AA314_00301 or dex:HWD60_13890
2. Malonyl-CoA Decarboxylase (rxn32740_c), EC 4.1.1.9
   H+ + Malonyl-CoA → CO2 + Acetyl-CoA  (cytosol)
   Genes: sme:SMa0151

unsaturated, even numbered fatty acid beta-oxidation
1. Atech2 (rxn32636_c), EC 4.2.1.119, 4.2.1.17, 4.2.1.55
   3-Hydroxybutanoyl-CoA ⇌ H2O + Crotonyl-CoA  (cytosol)
   Genes: age:AA314_00301 or dex:HWD60_13890

Kdo transfer to lipid IVA III (Chlamydia)
1. Cmp-3-Deoxy-D-Manno-Oct-2-Ulosonate:(Kdo)2-Lipid Iva 3-Deoxy-D-Manno-Oct-2-Ulosonate Transferase [(2->8) Glycosidic Bond-Forming] (rxn16607_c), EC 2.4.99.14
   CMP-KDO + kdo2-lipid iva ⇌ Kdo3-lipid IVA + CMP + H+  (cytosol)
   Genes: lmir:NCTC12852_02532 or hor:Hore_18890

Biosynthesis of type II polyketide products
1. R09354 (rxn16195_c)
   Plicamycin → 4'-keto-mithramycin + 2 H+  (cytosol)
   Genes: ag:CAK50787

fatty acid beta-oxidation II (peroxisome)
1. Acyl-Coa Oxidase (rxn35693_c), EC 1.3.3.6
   Hexanoyl-CoA + O2 → H2O2 + (2E)-Hexenoyl-CoA  (cytosol)
   Genes: aamy:GFC30_334 or fnu:FN1424 or gps:C427_1949

Aminoacyl-tRNA biosynthesis
1. Glu-Trna(Gln):L-Glutamine Amido-Ligase(Adp-Forming) (rxn10534_c), EC 6.3.5.7
   Glu-tRNA(Gln) + H2O + ATP + L-Glutamine ⇌ Gln-tRNA(Gln) + ADP + Phosphate + L-Glutamate + H+  (cytosol)
   Genes: lmir:NCTC12852_00782 or lmir:NCTC12852_00372 or lmir:NCTC12852_01393 or lmir:NCTC12852_00370 or lmir:NCTC12852_00373
2. Asp-tRNA(Asn):L-glutamine amido-ligase (ADP-forming) (rxn11595_c), EC 6.3.5.6
   Asn-tRNA(Asn) + ADP + Phosphate + L-Glutamate + 2 H+ ⇌ Asp-tRNA(Asn) + H2O + ATP + L-Glutamine  (cytosol)
   Genes: lmir:NCTC12852_00782 or lmir:NCTC12852_00372 or lmir:NCTC12852_01393 or lmir:NCTC12852_00370 or lmir:NCTC12852_00373

benzoyl-CoA degradation I (aerobic)
1. Benzoyl-Coa,Nadph:Oxygen Oxidoreductase (2,3-Hydroxylating) (rxn16399_c), EC 1.14.12.21, 1.14.13.208
   Benzoyl-CoA + NADPH + O2 + H+ → 2,3-Dihydro-2,3-dihydroxybenzoyl-CoA + H2O + NADP  (cytosol)
   Genes: bbt:BBta_6638

Biosynthesis of siderophore group nonribosomal peptides
1. Isochorismate pyruvate-hydrolase (rxn02177_c), EC 3.3.2.1
   Isochorismate + H2O ⇌ 2,3-Dihydroxy-2,3-dihydrobenzoate + Pyruvate  (cytosol)
   Genes: lmir:NCTC12852_02487 or hoh:Hoch_2020
2. (2S,3S)-2,3-dihydro-2,3-dihydroxybenzoate:NAD+ oxidoreductase (rxn38076_c), EC 1.3.1.28
   NAD + 2,3-Dihydroxy-2,3-dihydrobenzoate → 2,3-Dihydroxybenzoate + NADH + H+  (cytosol)
   Genes: lmir:NCTC12852_02488

Phenylpropanoid biosynthesis
1. phenylacrylic acid decarboxylase (rxn02118_c), EC 4.1.1.-
   4-Coumarate + H+ → 4-Vinylphenol + CO2  (cytosol)
   Genes: ecor:SAMEA4412678_0327
2. rxn02415 (rxn02415_c), EC 4.1.1.-
   Caffeate + H+ → 3,4-Dihydroxystyrene + CO2  (cytosol)
   Genes: ecor:SAMEA4412678_0327

C5-Branched dibasic acid metabolism
1. Itaconate--CoA ligase (ADP-forming) (rxn30152_c), EC 6.2.1.5
   Itaconate + ATP + CoA ⇌ Itaconyl-CoA + ADP + Phosphate  (cytosol)
   Genes: lmir:NCTC12852_02566 or lmir:NCTC12852_02565

Butirosin and neomycin biosynthesis
1. FMNH2:NAD+ oxidoreductase (rxn03974_c), EC 1.5.1.-, 1.5.1.29, 1.5.1.39
   NAD + FMNH2 ⇌ NADH + FMN + H+  (cytosol)
   Genes: ag:BAE07058 or mpi:Mpet_2012 or lde:LDBND_1905
2. FMN reductase (rxn13939_c), EC 1.5.1.-, 1.5.1.29, 1.5.1.38
   NADPH + FMN + H+ ⇌ NADP + FMNH2  (cytosol)
   Genes: ag:BAE07058 or mpi:Mpet_2012

S-methyl-5'-thioadenosine degradation III
1. S-Methyl-5'-Thioinosine:Phosphate S-Methyl-5-Thio-Alpha-D-Ribosyl-Transferase (rxn16511_c), EC 2.4.2.44
   HYXN + methylthioribose-1-phosphate → 5'-Deoxy-5'-methylthioinosine + Phosphate  (cytosol)
   Genes: lmir:NCTC12852_01651

dTDP-3-acetamido-alpha-D-fucose biosynthesis
1. Dtdp-4-Dehydro-6-Deoxy-Alpha-D-Glucopyranose:Dtdp-3-Dehydro-6-Deoxy-Alpha-D-Galactopyranose Isomerase (rxn16742_c), EC 5.3.2.3
   dTDP-4-oxo-6-deoxy-D-glucose ⇌ TDP-3-keto-6-deoxy--alphaD-galactose  (cytosol)
   Genes: ag:AAS55720
2. acetyl-CoA:dTDP-3-amino-3,6-dideoxy-alpha-D-galactopyranose 3-N-acetyltransferase (rxn16713_c), EC 2.3.1.197
   dTDP-3-amino-3,6-dideoxy-alpha-D-galactopyranose + Acetyl-CoA → dTDP-3-N-acetyl-alpha-D-fucosamine + CoA + H+  (cytosol)
   Genes: ag:AAS55721

Ether lipid metabolism
1. Plasmanylcholine 2-acylhydrolase (rxn07264_c), EC 3.1.1.4
   1-Radyl-2-acyl-sn-glycero-3-phosphocholine + H2O ⇌ 1-Alkyl-sn-glycero-3-phosphocholine + Carboxylic acid + H+  (cytosol)
   Genes: lmir:NCTC12852_02322
2. Plasmenylethanolamine 2-acylhydrolase (rxn07256_c), EC 3.1.1.4
   Plasmenylethanolamine + H2O ⇌ 1-Alkenylglycerophosphoethanolamine + Carboxylic acid + H+  (cytosol)
   Genes: lmir:NCTC12852_02322

superpathway of (Kdo)2-lipid A biosynthesis
1. D-Arabinose-5-Phosphate Aldose-Ketose-Isomerase (rxn32044_c), EC 5.3.1.13
   D-Ribulose5-phosphate ⇌ D-Arabinose5-phosphate  (cytosol)
   Genes: lmir:NCTC12852_00152

Polyketide sugar unit biosynthesis
1. Dtdp-3-Amino-3,4,6-Trideoxy-D-Glucose:2-Oxoglutarate Aminotransferase (rxn04288_c), EC 2.6.1.-
   dTDP-3-oxo-4,6-dideoxy-D-glucose + L-Glutamate ⇌ dTDP-3-amino-3,4,6-trideoxy-D-glucose + 2-Oxoglutarate  (cytosol)
   Genes: ag:AAC68680 or sen:SACE_0734

D-Arginine and D-ornithine metabolism
1. D-Arginine:2-oxoglutarate aminotransferase (rxn06281_c), EC 2.6.1.21
   D-Arginine + 2-Oxo acid ⇌ 2-Oxo-5-guanidinopentanoate + D-Amino acid  (cytosol)
   Genes: lmir:NCTC12852_00632
2. D-Ornithine:2-oxoglutarate aminotransferase (rxn06168_c), EC 2.6.1.21
   D-Ornithine + 2-Oxo acid ⇌ 2-Oxo-5-aminovalerate + D-Amino acid  (cytosol)
   Genes: lmir:NCTC12852_00632

Penicillin and cephalosporin biosynthesis
1. Penicillin amidohydrolase (rxn06112_c), EC 3.5.1.11
   Penam + H2O ⇌ 6-Aminopenicillanate + Carboxylic acid  (cytosol)
   Genes: metp:C1M51_18455
2. N-(5-Amino-5-Carboxypentanoyl)-L-Cysteinyl-D-Valine Synthase (rxn19004_c), EC 6.3.2.26
   H2O + 3 ATP + L-Cysteine + L-Valine + L-2-Aminoadipate → ACV + 3 PPi + 3 AMP + 6 H+  (cytosol)
   Genes: aab:A4R43_03220

Puromycin biosynthesis
1. rxn03942 (rxn03942_c), EC 2.3.-.-
   N6,N6,O-Trimethylpuromycin-5'-phosphate + Acetyl-CoA → N-Acetyl-N6,N6,O-tridemethylpuromycin-5'-phosphate + CoA + H+  (cytosol)
   Genes: ag:AAA64928

base-degraded thiamine salvage
1. 4-amino-5-aminomethyl-2-methylpyrimidine aminohydrolase (rxn16839_c), EC 3.5.99.2
   NH3 + Toxopyrimidine → (4-amino-2-methylpyrimidin-5-yl)methanaminium + H2O + H+  (cytosol)
   Genes: lmir:NCTC12852_00657 or lmir:NCTC12852_02440

N-Glycan biosynthesis
1. GDPmannose:dolichyl-phosphate O-beta-D-mannosyltransferase (rxn05918_c), EC 2.4.1.83
   Dolichyl phosphate + H+ + GDP-mannose ⇌ Dolichyl phosphate D-mannose + GDP  (cytosol)
   Genes: now:GBF35_17605 or lmir:NCTC12852_01932

Glycosphingolipid biosynthesis - ganglio series
1. N-Acetyl-D-galactosaminyl-(N-acetylneuraminyl)-D-galactosyl-D- glucosylceramide N-acetylhexosaminohydrolase (rxn15478_c), EC 3.2.1.52
   GM2 + H2O ⇌ N-Acetyl-beta-D-galactosamine + GM3  (cytosol)
   Genes: gdj:Gdia_1396

Biosynthesis of type II polyketide backbone
1. R09265 (rxn16125_c), EC 4.2.1.-
   7,9,12-Octaketide intermediate 2 ⇌ 7,9,12-Octaketide intermediate 3 + 2 H2O  (cytosol)
   Genes: ssyi:EKG83_32185

glycerol degradation V
1. Phosphoenolpyruvate:glycerone phosphotransferase (rxn00745_c), EC 2.7.1.121
   Glycerone + Phosphoenolpyruvate → Pyruvate + Glycerone-phosphate  (cytosol)
   Genes: cqf:GBG65_15510

acetyl-CoA fermentation to butanoate II
1. (S)-3-Hydroxybutanoyl-CoA:NADP+ oxidoreductase (rxn03861_c), EC 1.1.1.157, 1.1.1.36
   3-Hydroxybutanoyl-CoA + NADP ⇌ NADPH + H+ + Acetoacetyl-CoA  (cytosol)
   Genes: pkd:F8A10_20300

Clavulanic acid biosynthesis
1. clavulanate:NADP+ oxidoreductase (rxn14321_c)
   Clavulanate-9-aldehyde + NADPH + H+ ⇌ Clavulanate + NADP  (cytosol)
   Genes: svi:Svir_33490

nylon-6 oligomer degradation
1. N-(6-Aminohexanoyl)-6-aminohexanoate amidohydrolase (rxn00044_c), EC 3.5.1.46
   N-(6-Aminohexanoyl)-6-aminohexanoate + H2O ⇌ 2 Epsilcapramine  (cytosol)
   Genes: ag:BAA05087

L-methionine biosynthesis IV (archaea)
1. rxn41427_c, EC 2.8.1.m
   2 Reduced-ferredoxins + 3 H+ + H2S + L-Aspartate4-semialdehyde ⇌ 2 Oxidized-ferredoxins + H2O + Homocysteine  (cytosol)

L-lysine biosynthesis I
1. L-Aspartate-4-Semialdehyde Hydro-Lyase (Adding Pyruvate And Cyclizing) (rxn01644_c), EC 4.2.1.52
   Pyruvate + L-Aspartate4-semialdehyde → Dihydrodipicolinate + 2 H2O + H+  (cytosol)

poly(ribitol phosphate) wall teichoic acid biosynthesis I (B. subtilis)
1. Udp-N-Acetyl-D-Mannosamine:N-Acetyl-Beta-D-Glucosaminyldiphosphoundecaprenol Beta-1,4-N-Acetylmannosaminyltransferase (rxn03852_c), EC 2.4.1.187
   Undecaprenyl diphospho N-acetyl-glucosamine + UDP-N-acetyl-D-mannosamine ⇌ N-Acetyl-beta-D-mannosaminyl-1,4-N-acetyl-D- glucosaminyldiphosphoundecaprenol + UDP  (cytosol)

assimilatory sulfate reduction II
1. SULFITE-REDUCTASE-FERREDOXIN-RXN (rxn29004_c), EC 1.8.7.1
   3 H2O + H2S + 6 Oxidized-ferredoxins ⇌ 6 H+ + Sulfite + 6 Reduced-ferredoxins  (cytosol)

iron reduction and absorption
1. RXN-9458.ce (rxn25583_c)
   2 Fe2+ [extracellular] ⇌ 2 Fe2+ [cytosol]

nitrate reduction I (denitrification)
1. Trans-Rxn0-239.Cp (rxn09004_c)
   Nitrate [extracellular] + Nitrite [extracellular] ⇌ Nitrite [cytosol] + Nitrate [cytosol]

oleoresin monoterpene volatiles biosynthesis
1. (-)-Beta-Phellandrene Synthase (rxn24055_c), EC 4.2.3.52
   Geranyldiphosphate → PPi + H+ + (-)-beta-Phellandrene  (cytosol)

rubber biosynthesis
1. Farnesyl Diphosphate:Isopentenyl Diphosphate Farnesyl Cistransferase (rxn03843_c), EC 2.5.1.-
   Isopentenyldiphosphate + Farnesyldiphosphate → trans,trans,cis-Geranylgeranyl diphosphate + PPi + H+  (cytosol)

1,3-propanediol biosynthesis (engineered)
1. D-glucose transport in via proton symport (rxn05573_c)
   D-Glucose [extracellular] + H+ [extracellular] ⇌ D-Glucose [cytosol] + H+ [cytosol]

nitrite-dependent anaerobic methane oxidation
1. R09996 (rxn16842_c)
   2 NO ⇌ O2 + N2  (cytosol)